Polypeptide chain elongation in Vibrio scophthalmi

Class: Protein biosynthesis. Proteins placed by automatic annotation (unreviewed entries).

Other members. Genes: efp (VSVS05_00043, A0A1B1NSG7)
